L-leucine biosynthesis in Altericroceibacterium spongiae

Class: Amino-acid biosynthesis. Proteins placed by automatic annotation (unreviewed entries).

Sub-pathway: L-leucine from 3-methyl-2-oxobutanoate
Step 1 of 4: 2-isopropylmalate synthase (EC 2.3.3.13). Genes: leuA (D6851_14725, A0A420ECE9)
  3-methyl-2-oxobutanoate + acetyl-CoA + H2O = (2S)-2-isopropylmalate + CoA + H(+) [RHEA:21524]
Step 2 of 4: 3-isopropylmalate dehydratase (EC 4.2.1.33). Genes: leuD (D6851_00550, A0A420EQR7), leuC (D6851_00565, A0A420EQR9)
  (2R,3S)-3-isopropylmalate = (2S)-2-isopropylmalate [RHEA:32287]
Step 3 of 4: 3-isopropylmalate dehydrogenase (EC 1.1.1.85). Genes: leuB (D6851_07560, A0A420EMA8)
  (2R,3S)-3-isopropylmalate + NAD(+) = 4-methyl-2-oxopentanoate + CO2 + NADH [RHEA:32271]
Step 4 of 4: branched-chain-amino-acid transaminase (EC 2.6.1.42). Genes: D6851_07525 (A0A420EMN0)
  L-isoleucine + 2-oxoglutarate = (S)-3-methyl-2-oxopentanoate + L-glutamate [RHEA:24801]
  L-leucine + 2-oxoglutarate = 4-methyl-2-oxopentanoate + L-glutamate [RHEA:18321]
  L-valine + 2-oxoglutarate = 3-methyl-2-oxobutanoate + L-glutamate [RHEA:24813]
